One CAZy family.
Activities in Family: Inverting undecaprenyl-diphospho-oligosaccharyl transferase (O-antigen polymerase) (EC 2.4.99.-); Retaining undecaprenyl-diphospho-oligosaccharyl transferase (O-antigen polymerase) (EC 2.4.99.-);
Mechanism: Retaining (inferred) a

Characterized enzymes:
undecaprenyl-diphospho-oligosaccharyl transferase (O-antigen polymerase; WzY), EC 2.4.99.- - Acinetobacter baumannii O15; LUH5544; GenBank AHB32490.1; UniProt V5RCL5
undecaprenyl-diphospho-oligosaccharyl transferase (O-antigen polymerase; WzY), EC 2.4.99.- - Acinetobacter nosocomialis LUH5541; GenBank AHB32510.1; UniProt K9C0P3
undecaprenyl-diphospho-oligosaccharyl transferase (O-antigen polymerase; WzY), EC 2.4.99.- - Escherichia coli; GenBank ACH97132.1; UniProt B8QSJ7
undecaprenyl-diphospho-oligosaccharyl transferase (O-antigen polymerase; WzY), EC 2.4.99.- - Escherichia coli 99-6301; GenBank BAQ02048.1; UniProt A0A0A8J7T5
undecaprenyl-diphospho-oligosaccharyl transferase (O-antigen polymerase; WzY), EC 2.4.99.- - Escherichia coli Bi7458-41; GenBank BAQ00581.1; UniProt Q8KMV4
undecaprenyl-diphospho-oligosaccharyl transferase (O-antigen polymerase; WzY), EC 2.4.99.- - Escherichia coli Kattwijk; GenBank BAQ00768.1; UniProt A4K7Z7
undecaprenyl-diphospho-oligosaccharyl transferase (O-antigen polymerase; WzY), EC 2.4.99.- - Escherichia coli O117; GenBank ABE98413.1; UniProt A6M9B4
undecaprenyl-diphospho-oligosaccharyl transferase (O-antigen polymerase; WzY), EC 2.4.99.- - Escherichia coli p11A; GenBank BAQ00911.1; UniProt A4K7Z7
undecaprenyl-diphospho-oligosaccharyl transferase (O-antigen polymerase; WzY), EC 2.4.99.- - Salmonella enterica G2464; GenBank AFW04706.1; UniProt U3GL28
undecaprenyl-diphospho-oligosaccharyl transferase (O-antigen polymerase; WzY), EC 2.4.99.- - Streptococcus pneumoniae 600/62; GenBank CAI32772.1; UniProt Q9AHC7
undecaprenyl-diphospho-oligosaccharyl transferase (O-antigen polymerase; WzY), EC 2.4.99.- - Streptococcus pneumoniae 601/62; GenBank CAI33983.1; UniProt Q4K059
undecaprenyl-diphospho-oligosaccharyl transferase (O-antigen polymerase; WzY), EC 2.4.99.- - Streptococcus pneumoniae 9687/39; GenBank CAI34407.1; UniProt Q4JZ50
undecaprenyl-diphospho-oligosaccharyl transferase (O-antigen polymerase; WzY), EC 2.4.99.- - Streptococcus pneumoniae tp 25/38, sp 65/81; GenBank CAI33966.2; UniProt Q4K059

Name of this entry: GlycosylTransferase family GT134.